MapMan bin: Carbohydrate metabolism > nucleotide sugar biosynthesis > UDP-D-glucuronic acid synthesis > myo-inositol oxidation pathway (MIOP) > myo-inositol-1-phosphate synthase
Species: Ostreococcus lucimarinus
Database: MapMan bin assignment (Mercator4 X4, Ensembl Plants 39)
Identifier: 3.8.3.2.1
Parent bin: Carbohydrate metabolism > nucleotide sugar biosynthesis > UDP-D-glucuronic acid synthesis > myo-inositol oxidation pathway (MIOP)

Genes assigned to this bin (1):
- OSTLU_36109 (predicted protein)
